Organism: Anaerococcus lactolyticus ATCC 51172. Proteins placed by automatic annotation (unreviewed entries).

Member: glucose-1-phosphate adenylyltransferase (EC 2.7.7.27). Genes: glgC (HMPREF0072_0309, C2BD89)
  alpha-D-glucose 1-phosphate + ATP + H(+) = ADP-alpha-D-glucose + diphosphate [RHEA:12120]
Member: starch synthase (EC 2.4.1.21). Genes: glgA (HMPREF0072_0311, C2BD91)
  [(1->4)-alpha-D-glucosyl](n) + ADP-alpha-D-glucose = [(1->4)-alpha-D-glucosyl](n+1) + ADP + H(+) [RHEA:18189]
Other members. Genes: glgB (HMPREF0072_1995, C2BI25)

Pathway: glycogen biosynthesis (glycan biosynthesis) in Anaerococcus lactolyticus ATCC 51172.
